A KEGG organism pathway
Organism: Pseudodesulfovibrio methanolicus (Prokaryotes > Bacteria > Thermodesulfobacteriota > Pseudodesulfovibrio)
Derived from the reference map by orthology, which does not show that the pathway is active here.
Only part of this genome's gene assignments is listed here.

Reaction sequence 1
1. UDP-glucose => UDP-glucuronate. UDP-glucose + H2O + 2 NAD+ <=> UDP-glucuronate + 2 NADH + 2 H+ (R00286, EC 1.1.1.22). Catalysed by UDPglucose 6-dehydrogenase: V8V93_11125.
2. UDP-glucuronate <=> UDP-D-galacturonate (R01385, EC 5.1.3.6). Catalysed by UDP-glucuronate 4-epimerase: V8V93_02580.

Further reactions
- D-Glucuronolactone <=> D-Glucarate. D-Glucuronolactone + NAD+ + 2 H2O <=> D-Glucarate + NADH + H+ (R02957, EC 1.2.1.3). Catalysed by aldehyde dehydrogenase (NAD+): V8V93_11475.
- 2,5-Dioxopentanoate <=> 2-Oxoglutarate. 2,5-Dioxopentanoate + NADP+ + H2O <=> 2-Oxoglutarate + NADPH + H+ (R00264, EC 1.2.1.3). Catalysed by aldehyde dehydrogenase (NAD+): V8V93_11475.

Name of this pathway: Ascorbate and aldarate metabolism - Pseudodesulfovibrio methanolicus
KEGG pathway pmen00053
Class: Metabolism > Carbohydrate metabolism

Modules complete in this genome
- UDP-GlcA/GalA biosynthesis, UDP-Glc => UDP-GlcA => UDP-GalA (M00999)
